AGORA2 Roseomonas cervicalis ATCC 49957: Glyoxylate and dicarboxylate metabolism
Organism: Roseomonas cervicalis ATCC 49957
15 reactions and 18 genes.

1. (R)-3-Hydroxybutanoyl-CoA:NADP+ oxidoreductase
   (R)-3-hydroxybutanoyl-CoA(4-) + Nicotinamide adenine dinucleotide phosphate <=> Acetoacetyl-CoA + proton + Nicotinamide adenine dinucleotide phosphate - reduced  (cytosol)
   Genes: HMPREF0731_RS06635 or HMPREF0731_RS20980

2. Formate Dehydrogenase, EC 1.2.1.2
   Formate + Nicotinamide adenine dinucleotide => Carbon dioxide + Nicotinamide adenine dinucleotide - reduced  (cytosol)
   Genes: HMPREF0731_RS16105 or HMPREF0731_RS11870

3. Glyoxylate synthase, reversible, EC 2.3.3.9
   Coenzyme A + proton + L-malate <=> Acetyl-CoA + glyoxylate + Water  (cytosol)
   Genes: HMPREF0731_RS06100

4. Glyoxylate Oxidase
   glyoxylate + Water + Nicotinamide adenine dinucleotide => 2 proton + Nicotinamide adenine dinucleotide - reduced + oxalate(2-)  (cytosol)
   Genes: HMPREF0731_RS18155 or HMPREF0731_RS03770 or HMPREF0731_RS10570

5. hydroxypyruvate isomerase, EC 5.3.1.22
   3-hydroxypyruvate <=> 2-Hydroxy-3-oxopropanoate  (cytosol)
   Genes: HMPREF0731_RS16050 or HMPREF0731_RS00730

6. tartronate semialdehyde reductase irreversible
   2-Hydroxy-3-oxopropanoate + proton + Nicotinamide adenine dinucleotide - reduced => D-glycerate + Nicotinamide adenine dinucleotide  (cytosol)
   Genes: HMPREF0731_RS18535 or HMPREF0731_RS17080 or HMPREF0731_RS00725

7. (R,R)-tartrate carboxy-lyase (D-glycerate-forming), EC 4.1.1.73
   proton + L-tartrate <=> Carbon dioxide + D-glycerate  (cytosol)
   Genes: (HMPREF0731_RS04895 or HMPREF0731_RS12565) and (HMPREF0731_RS12565 or HMPREF0731_RS04895)

8. tartronate semialdehyde reductase, NADP, EC 1.1.1.60
   2-Hydroxy-3-oxopropanoate + proton + Nicotinamide adenine dinucleotide phosphate - reduced <=> D-glycerate + Nicotinamide adenine dinucleotide phosphate  (cytosol)
   Genes: HMPREF0731_RS00725 or HMPREF0731_RS18535 or HMPREF0731_RS17080

9. Phosphoglycolate Phosphatase, EC 3.1.3.18
   2-phosphonatoglycolate(3-) + Water => glycolate + hydrogenphosphate  (cytosol)
   Genes: HMPREF0731_RS11115

10. Glycolate oxidase, EC 1.1.3.15
   glycolate + O2 => glyoxylate + Hydrogen peroxide  (cytosol)
   Genes: unknown gene and HMPREF0731_RS08390

11. Glycolate oxidase, EC 1.1.3.15
   glycolate + Ubiquinone-8 => glyoxylate + Ubiquinol-8  (cytosol)
   Genes: HMPREF0731_RS08390 and HMPREF0731_RS21460 and unknown gene

12. Glycolate oxidase, EC 1.1.3.15
   glycolate + Menaquinone 8 => glyoxylate + Menaquinol 8  (cytosol)
   Genes: HMPREF0731_RS08390 and HMPREF0731_RS21460 and unknown gene

13. Glycolate oxidase, EC 1.1.3.15
   2-Demethylmenaquinone 8 + glycolate => 2-Demethylmenaquinol 8 + glyoxylate  (cytosol)
   Genes: HMPREF0731_RS08390 and unknown gene and HMPREF0731_RS21460

14. tartrate dehydrogenase, EC 1.1.1.93
   Nicotinamide adenine dinucleotide + L-tartrate <=> proton + Nicotinamide adenine dinucleotide - reduced + Oxaloglycolate  (cytosol)
   Genes: (HMPREF0731_RS04895 or HMPREF0731_RS12565) and (HMPREF0731_RS04895 or HMPREF0731_RS12565)

15. meso-Tartaric acid:NAD+ oxidoreductase, EC 1.1.1.93
   Nicotinamide adenine dinucleotide + meso-Tartrate <=> proton + Nicotinamide adenine dinucleotide - reduced + Oxaloglycolate  (cytosol)
   Genes: (HMPREF0731_RS12565 or HMPREF0731_RS04895) and (HMPREF0731_RS04895 or HMPREF0731_RS12565)